L-leucine biosynthesis in Suttonella indologenes

Class: Amino-acid biosynthesis. Proteins placed by automatic annotation (unreviewed entries).

Sub-pathway: L-leucine from 3-methyl-2-oxobutanoate
Step 1 of 4: 2-isopropylmalate synthase (EC 2.3.3.13). Genes: leuA (NCTC10717_02370, A0A380N2A7)
  3-methyl-2-oxobutanoate + acetyl-CoA + H2O = (2S)-2-isopropylmalate + CoA + H(+) [RHEA:21524]
Step 2 of 4: 3-isopropylmalate dehydratase (EC 4.2.1.33). Genes: leuD (NCTC10717_02048, A0A380N1Y3), leuC (NCTC10717_02049, A0A380N3D5)
  (2R,3S)-3-isopropylmalate = (2S)-2-isopropylmalate [RHEA:32287]
Step 3 of 4: 3-isopropylmalate dehydrogenase (EC 1.1.1.85). Genes: leuB (NCTC10717_02050, A0A380N190)
  (2R,3S)-3-isopropylmalate + NAD(+) = 4-methyl-2-oxopentanoate + CO2 + NADH [RHEA:32271]
